MapMan bin: Cytoskeleton organisation > actin and tubulin folding > Prefoldin co-chaperone complex > component PFD4
Species: Brassica oleracea
Database: MapMan bin assignment (PLAZA 5.0)
Identifier: 20.3.2.4
Parent bin: Cytoskeleton organisation > actin and tubulin folding > Prefoldin co-chaperone complex

Genes assigned to this bin (2):
- BolC8t48854H
- BolC5t29444H
